# Efferocytosis - Agrobacterium vitis VAT03-9
KEGG pathway avv04148
Organism: Agrobacterium vitis VAT03-9 (Prokaryotes > Bacteria > Alphaproteobacteria > Agrobacterium)
Projected from a reference pathway through KEGG orthologs, so not all of it need apply to this organism.
Class: Cellular Processes > Transport and catabolism

## Genes
* fbcF3 (RvVAT039_05920): ubiquinol-cytochrome c reductase iron-sulfur subunit [K00411; EC 7.1.1.8]
* arcA (RvVAT039_12560): arginase [K01476; EC 3.5.3.1]
* RvVAT039_07210: amino acid decarboxylase [K01581; EC 4.1.1.17]
* speF (RvVAT039_10960): ornithine decarboxylase [K01581; EC 4.1.1.17]
